Phosphonate and phosphinate metabolism - Pestalotiopsis fici
KEGG pathway pfy00440
Organism: Pestalotiopsis fici (Eukaryotes > Fungi > Ascomycetes > Sordariomycetes)
Projected from a reference pathway through KEGG orthologs, so not all of it need apply to this organism.
Class: Metabolism > Metabolism of other amino acids

[Reactions]
  2-Aminoethylphosphonate => CMP-2-aminoethylphosphonate. CTP + 2-Aminoethylphosphonate <=> Diphosphate + CMP-2-aminoethylphosphonate (R04247, EC 2.7.7.14). Catalysed by ethanolamine-phosphate cytidylyltransferase: PFICI_13352.
  CMP-2-aminoethylphosphonate => Diacylglyceryl-2-aminoethylphosphonate. CMP-2-aminoethylphosphonate + 1,2-Diacyl-sn-glycerol <=> CMP + Diacylglyceryl-2-aminoethylphosphonate (R04920, EC 2.7.8.1). Catalysed by ethanolaminephosphotransferase: PFICI_02885, PFICI_06978.
  N-Trimethyl-2-aminoethylphosphonate => CMP-N-trimethyl-2-aminoethylphosphonate. CTP + N-Trimethyl-2-aminoethylphosphonate <=> Diphosphate + CMP-N-trimethyl-2-aminoethylphosphonate (R02590, EC 2.7.7.15). Catalysed by choline-phosphate cytidylyltransferase: PFICI_13135.
